Organism: Oryza sativa Japonica Group
Source: MapMan bin assignment (MapMan store resource 541)

Genes assigned to this bin (8):
- LOC_Os04g55680
- LOC_Os06g17140
- LOC_Os06g17250
- LOC_Os08g38110
- LOC9268427 (UDP-glycosyltransferase 89B2)
- LOC107276011 (UDP-glycosyltransferase 89B2)
- LOC107281257 (UDP-glycosyltransferase 89B2)
- LOC107276662 (flavonol 3-O-glucosyltransferase UGT89B1)

MapMan bin: Secondary metabolism > phenolics > flavonoid biosynthesis > flavonol glycosides > flavonol-3-O-glycoside rhamnosyltransferase
Identifier: 9.2.2.7.3
Parent bin: Secondary metabolism > phenolics > flavonoid biosynthesis > flavonol glycosides
